Phosphatidylcholine biosynthesis in Equus asinus

Class: Phospholipid metabolism. Proteins placed by automatic annotation (unreviewed entries).

Sub-pathway: phosphatidylcholine from phosphocholine
Step 1 of 2: choline-phosphate cytidylyltransferase (EC 2.7.7.15). Genes: PCYT1B (A0A8C4MH78), PCYT1A (A0A8C4PJ43)
  phosphocholine + CTP + H(+) = CDP-choline + diphosphate [RHEA:18997]

Not placed at a step:
Member: phosphatidylethanolamine N-methyltransferase (EC 2.1.1.17); phosphatidyl-N-methylethanolamine N-methyltransferase (EC 2.1.1.71). Genes: PEMT (A0A8C4MF40)
  a 1,2-diacyl-sn-glycero-3-phosphoethanolamine + S-adenosyl-L-methionine = a 1,2-diacyl-sn-glycero-3-phospho-N-methylethanolamine + S-adenosyl-L-homocysteine + H(+) [RHEA:11164]
  a 1,2-diacyl-sn-glycero-3-phospho-N-methylethanolamine + S-adenosyl-L-methionine = a 1,2-diacyl-sn-glycero-3-phospho-N,N-dimethylethanolamine + S-adenosyl-L-homocysteine + H(+) [RHEA:32735]
  a 1,2-diacyl-sn-glycero-3-phospho-N,N-dimethylethanolamine + S-adenosyl-L-methionine = a 1,2-diacyl-sn-glycero-3-phosphocholine + S-adenosyl-L-homocysteine + H(+) [RHEA:32739]
